Vitamin A metabolism in Mus musculus
Subsystem of Mouse-GEM, a genome-scale metabolic model of Mus musculus, version 2.1.0. It holds 10 reactions and 7 genes.

1. Lecithin Retinol Acyltransferase (MAR01501), EC 2.3.1.135
   PC-LD pool + retinol -> 2-lysolecithin pool + retinyl-ester  (cytosol)
   Genes: Lrat
   Evidence: PMID 14596594, 1503811, 15474300

2. Lecithin Retinol Acyltransferase (11-Cis) (MAR01506), EC 1.14.14.1
   11-cis-retinol + PC-LD pool -> 2-lysolecithin pool + retinyl-ester  (cytosol)
   Evidence: PMID 1503811

3. Lecithin Retinol Acyltransferase (9-Cis) (MAR01507), EC 5.4.99.7
   9-cis-retinol + PC-LD pool -> 2-lysolecithin pool + fatty acid 9-cis-retinol  (cytosol)
   Evidence: PMID 1503811

4. Retinol Dehydrogenase (9-Cis, NADPH) (MAR01690), EC 1.1.1.105
   9-cis-retinol + NADP+ -> 9-cis-retinal + H+ + NADPH  (cytosol)
   Genes: Rdh11 or Rdh8 or Rdh12 or Rdh13 or Rdh14
   Evidence: PMID 12226107, 12372410, 12435598, 1503811, 15258582, 15322982

5. glutathione transferase (9-cis-retinal) (MAR02993), EC 2.5.1.18
   9-cis-retinal + H+ + NADPH + O2 -> 4-OH-retinal + H2O + NADP+  (cytosol)
   Evidence: PMID 9647871

6. glutathione transferase (11-cis-retinal) (MAR02960), EC 2.5.1.18
   11-cis-retinal + H+ + NADPH + O2 -> 4-OH-9-cis-retinal + H2O + NADP+  (cytosol)
   Evidence: PMID 9647871

7. Glucuronosyltransferase (MAR03031), EC 2.4.1.17
   UDP-glucuronate + Rac-5,6-Epoxy-Retinoate -> rac-5,6-epoxy-retinoyl-beta-D-glucuronide + UDP  (cytosol)
   Genes: Ugt1a1
   Evidence: PMID 10702251

8. prostaglandin-endoperoxide synthase (Vitamin A2) (MAR03036), EC 1.14.99.1
   H2O + 2 NAD+ + Vitamin A2 <-> 3 H+ + 2 NADH + All-Trans-3,4-Didehydroretinoate  (cytosol)
   Evidence: PMID 9647871

9. catechol O-methyltransferase (13,14-Epoxy-Retinol) (MAR03041), EC 2.1.1.6
   13,14-Epoxy-Retinol <-> 14-Hydroxy-4,14-Retro-Retinol  (cytosol)
   Evidence: PMID 9647871

10. 13,14-Epoxy-Retinol hydrolysis (MAR03131)
   H2O + 13,14-Epoxy-Retinol <-> 13,14-Dihydroxy-Retinol  (cytosol)
   Evidence: PMID 7642543

Genes: Lrat, Rdh11, Rdh8, Rdh12, Rdh13, Rdh14, Ugt1a1